Organism: Leptosomus discolor. Proteins placed by automatic annotation (unreviewed entries).

Sub-pathway: 5-amino-1-(5-phospho-D-ribosyl)imidazole-4-carboxamide from 5-amino-1-(5-phospho-D-ribosyl)imidazole-4-carboxylate
Step 2 of 2: adenylosuccinate lyase (EC 4.3.2.2). Genes: N330_02206 (A0A091R4S5)
  N(6)-(1,2-dicarboxyethyl)-AMP = fumarate + AMP [RHEA:16853]
  (2S)-2-[5-amino-1-(5-phospho-beta-D-ribosyl)imidazole-4-carboxamido]succinate = 5-amino-1-(5-phospho-beta-D-ribosyl)imidazole-4-carboxamide + fumarate [RHEA:23920]

Sub-pathway: IMP from 5-formamido-1-(5-phospho-D-ribosyl)imidazole-4-carboxamide
Step 1 of 1: IMP cyclohydrolase (EC 3.5.4.10); phosphoribosylaminoimidazolecarboxamide formyltransferase (EC 2.1.2.3). Genes: N330_09371 (A0A091PCX7)
  IMP + H2O = 5-formamido-1-(5-phospho-D-ribosyl)imidazole-4-carboxamide [RHEA:18445]
  (6R)-10-formyltetrahydrofolate + 5-amino-1-(5-phospho-beta-D-ribosyl)imidazole-4-carboxamide = 5-formamido-1-(5-phospho-D-ribosyl)imidazole-4-carboxamide + (6S)-5,6,7,8-tetrahydrofolate [RHEA:22192]
  10-formyldihydrofolate + 5-amino-1-(5-phospho-beta-D-ribosyl)imidazole-4-carboxamide = 5-formamido-1-(5-phospho-D-ribosyl)imidazole-4-carboxamide + 7,8-dihydrofolate [RHEA:59144]

Not placed at a step:
Other members. Genes: N330_03795 (A0A091P792)

Pathway: IMP biosynthesis via de novo pathway (purine metabolism) in Leptosomus discolor.
